Adenosylcobalamin biosynthesis in Flavobacterium chilense

Class: Cofactor biosynthesis. Proteins placed by automatic annotation (unreviewed entries).

Sub-pathway: adenosylcobalamin from cob(II)yrinate a,c-diamide
Step 2 of 7: corrinoid adenosyltransferase (EC 2.5.1.17). Genes: SAMN05444484_107201 (A0A1M7K618)
  2 cob(II)yrinate a,c diamide + reduced [electron-transfer flavoprotein] + 2 ATP = 2 adenosylcob(III)yrinate a,c-diamide + 2 triphosphate + oxidized [electron-transfer flavoprotein] + 3 H(+) [RHEA:11528]
  2 cob(II)alamin + reduced [electron-transfer flavoprotein] + 2 ATP = 2 adenosylcob(III)alamin + 2 triphosphate + oxidized [electron-transfer flavoprotein] + 3 H(+) [RHEA:28671]
Step 5 of 7: adenosylcobinamide-phosphate guanylyltransferase (EC 2.7.7.62); adenosylcobinamide kinase (EC 2.7.1.156). Genes: SAMN05444484_10481 (A0A1M7G7H5)
  adenosylcob(III)inamide phosphate + GTP + H(+) = adenosylcob(III)inamide-GDP + diphosphate [RHEA:22712]
  adenosylcob(III)inamide + GTP = adenosylcob(III)inamide phosphate + GDP + H(+) [RHEA:15765]
  adenosylcob(III)inamide + ATP = adenosylcob(III)inamide phosphate + ADP + H(+) [RHEA:15769]
Step 7 of 7: adenosylcobinamide-GDP ribazoletransferase (EC 2.7.8.26). Genes: cobS (SAMN05444484_10484, A0A1M7G7V5)
  alpha-ribazole 5'-phosphate + adenosylcob(III)inamide-GDP = adenosylcob(III)alamin 5'-phosphate + GMP + H(+) [RHEA:23560]
  alpha-ribazole + adenosylcob(III)inamide-GDP = adenosylcob(III)alamin + GMP + H(+) [RHEA:16049]
